Gut microbiome atlas model msp_0837: Pantothenate and CoA biosynthesis
Organism: unclassified Erysipelotrichaceae (metagenomic species pangenome msp_0837)
8 reactions.
The model file names no subsystems; reactions are grouped by the subsystem or pathway that their identifiers have in BiGG, VMH, KEGG or MetaCyc, so a group may be only a fragment of its pathway.

1. ATP:pantothenate 4'-phosphotransferase, EC 2.7.1.33, 2.7.1.34
   ATP + Pantetheine → ADP + Phosphopantetheine  (cytosol)

2. ATP:pantetheine-4'-phosphate adenylyltransferase, EC 2.7.7.3
   ATP + Phosphopantetheine ⇌ PPi + Dephospho-CoA  (cytosol)

3. ATP:dephospho-CoA 3'-phosphotransferase, EC 2.7.1.24
   ATP + Dephospho-CoA → ADP + CoA  (cytosol)

4. ATP:pantothenate 4'-phosphotransferase, EC 2.7.1.33
   ATP + N-Pantothenoylcysteine ⇌ ADP + (R)-4'-Phosphopantothenoyl-L-cysteine  (cytosol)

5. N-[(R)-4'-Phosphopantothenoyl]-L-cysteine carboxy-lyase, EC 4.1.1.36
   H+ + (R)-4'-Phosphopantothenoyl-L-cysteine → CO2 + Phosphopantetheine  (cytosol)

6. CoA:apo-[acyl-carrier-protein] pantetheinephosphotransferase, EC 2.7.8.7
   CoA + apo-ACP → Adenosine 3-5-bisphosphate + ACP  (cytosol)

7. ATP:pantothenate 4'-phosphotransferase, EC 2.7.1.33
   ATP + PAN → ADP + 4-phosphopantothenate  (cytosol)

8. phosphopantothenate-cysteine ligase, EC 6.3.2.5
   CTP + L-Cysteine + 4-phosphopantothenate → PPi + CMP + (R)-4'-Phosphopantothenoyl-L-cysteine  (cytosol)